F511_11332 targets
Dorcoceras hygrometricum, PlantRegMap

Method: promoter motif matches that lie in conserved elements or pass the FunTFBS conservation filter

Targets with a functional binding site (FunTFBS) (6):
F511_04015, F511_11277, F511_06307, F511_10347, F511_01196, F511_05221

Targets with a motif in a conserved element (12):
F511_01910, F511_03216, F511_03901, F511_07090, F511_11255, F511_16351, F511_22179, F511_24724, F511_28252, F511_30026, F511_31848, F511_34654
